Translation factors in Saliniradius amylolyticus HMF8227

Genome GCF_003143555.1 (Gammaproteobacteria); 12 of 21 orthologous groups present.

- SUI1, Translation initiation factor 1 (eIF-1/SUI1) (COG0023): HMF8227_RS09335 (WP_109341065.1, 106 aa)
- TufA, Translation elongation factor EF-Tu, a GTPase (COG0050): HMF8227_RS02105 (WP_109338602.1, 394 aa)
- Pth, Peptidyl-tRNA hydrolase (COG0193; EC 3.1.1.29): HMF8227_RS05005 (WP_109339134.1, 194 aa)
  an N-acyl-L-alpha-aminoacyl-tRNA + H2O = an N-acyl-L-amino acid + a tRNA + H(+)
- PrfA, Protein chain release factor RF1 (COG0216): HMF8227_RS05040 (WP_109339140.1, 363 aa)
- Efp, Translation elongation factor P (EF-P)/translation initiation factor 5A (eIF-5A) (COG0231): HMF8227_RS14225 (WP_109340817.1, 189 aa)
- Tsf, Translation elongation factor EF-Ts (COG0264): HMF8227_RS10715 (WP_109340167.1, 290 aa)
- InfC, Translation initiation factor IF-3 (COG0290): HMF8227_RS06735 (WP_109339446.1, 185 aa)
- InfA, Translation initiation factor IF-1 (COG0361): HMF8227_RS08030 (WP_109339691.1, 72 aa)
- FusA, Translation elongation factor EF-G, a GTPase (COG0480): HMF8227_RS02175 (WP_109338613.1, 698 aa), HMF8227_RS12920 (WP_109340572.1, 694 aa)
- InfB, Translation initiation factor IF-2, a GTPase (COG0532): HMF8227_RS05380 (WP_109339201.1, 874 aa)
- PrfB, Protein chain release factor PrfB (COG1186): HMF8227_RS03820 (WP_109338924.1, 365 aa), HMF8227_RS06125 (WP_109339333.1, 141 aa)
- PrfC, Peptide chain release factor RF-3 (COG4108): HMF8227_RS10185 (WP_109340079.1, 525 aa)
Not found in this genome: SUI2 (COG1093), GCD2 (COG1184), eRF1 (COG1503), GCD7 (COG1601), TIF6 (COG1976), EFB1 (COG2092), SelB (COG3276), TEF1 (COG5256), GCD11 (COG5257)
